Chlorophyll biosynthesis in Roseivivax jejudonensis

Class: Porphyrin-containing compound metabolism. Proteins placed by automatic annotation (unreviewed entries).

Member: magnesium-protoporphyrin IX monomethyl ester (oxidative) cyclase (EC 1.14.13.81). Genes: acsF (ROJ8625_02936, A0A1X6ZQA3)
  Mg-protoporphyrin IX 13-monomethyl ester + 3 NADPH + 3 O2 + 2 H(+) = 3,8-divinyl protochlorophyllide a + 3 NADP(+) + 5 H2O [RHEA:33235]
